# Biotin Metabolism (SMP0378835)

Organism: Parasutterella excrementihominis YIT 11859
Category: Metabolite Pathway / Metabolic
Propagated by homology from SMP0000785

## Description
Biotin (vitamin H or vitamin B7) is the essential cofactor of biotin-dependent carboxylases, such as pyruvate carboxylase and acetyl-CoA carboxylase. In E. coli and many organisms, pimelate thioester is derived from malonyl-ACP. The pathway starts with a malonyl-[acp] interacting with S-adenosylmethionine through a biotin synthesis protein BioC resulting in an S-adenosylhomocysteine and a malonyl-[acp] methyl ester. The latter compound is then involved in the synthesis of a 3-ketoglutaryl-[acp] methyl ester through a 3-oxoacyl-[acyl-carrier-protein] synthase. The compound 3-ketoglutaryl-[acp] methyl ester is reduced by a NADPH-mediated 3-oxoacyl-[acyl-carrier-protein] reductase resulting in a 3R-hydroxyglutaryl-[acp] methyl ester. It is then dehydrated through a (3R)-hydroxymyristoyl-[acp] dehydratase producing an enoylglutaryl-[acp] methyl ester. enoylglutaryl-[acp] methyl ester is then reduced through an NADPH mediated enoyl-acp-reductase [NADH] resulting in a glutaryl-[acp] methyl ester. Continuing, glutaryl-[acp] methyl ester interacts with a malonyl-[acp] through a 3-oxoacyl-[acp] synthase 2 resulting in a 3-ketopimeloyl [acp] methyl ester then is further reduced through an NADPH 3-oxoacyl [acp] reductase producing a 3-hydroxypimeloyl-[acp] methyl ester and then dehydrated by (3R)-hydroxymyristoyl-[acp] dehydratase to produce an enoylpimeloyl-[acp] methyl ester. The product is then reduced by an NADPH-dependent enoyl-[acp]reductase resulting in a pimeloyl-[acp] methyl ester. Reacting with water through a carboxylesterase, pimeloyl-[acp] methyl ester is converted into a pimeloyl-[acp] and a methanol. The pimeloyl-acp reacts with L-alanine through an 8-amino-7-oxononanoate synthase resulting in 8-amino-7-oxononanoate which in turn reacts with S-adenosylmethionine through a 7,8-diaminonanoate transaminase resulting in an S-adenosyl-4-methylthio-2-oxobutanoate and 7,8-diaminononanoate. The latter compound is then dephosphorylated through a dethiobiotin synthetase resulting in a dethiobiotin. This compound interacts with a sulfurated[sulfur carrier), a hydrogen ion, and an S-adenosylmethionine through a biotin synthase to produce biotin and releasing L-methionine and a 5-deoxyadenosine. Finally, biotin is then metabolized by a bifunctional protein resulting in pyrophosphate and biotinyl-5-AMP which in turn reacts with the same protein (bifunctional protein birA resulting in a biotin carboxyl carrying protein. This product then enters fatty acid biosynthesis.

## Reactions among these elements
1. 3-Ketopimeloyl-[acp] methyl ester + NADPH + Hydrogen Ion => NADP + 3-Hydroxypimeloyl-[acp] methyl ester ; catalysed by 3-oxoacyl-[acyl-carrier-protein] reductase
2. 3-Ketoglutaryl-[acp] methyl ester  + NADPH + Hydrogen Ion => NADP + a 3R-hydroxyglutaryl-[acp] methyl ester; catalysed by 3-oxoacyl-[acyl-carrier-protein] reductase

## Proteins
Methyltransferase domain protein; 3-oxoacyl-[acyl-carrier-protein] reductase; 3-hydroxyacyl-[acyl-carrier-protein] dehydratase FabZ; Enoyl-[acyl-carrier-protein] reductase [NADH]; 3-oxoacyl-[acyl-carrier-protein] synthase 2; Aminotransferase; Phosphoglucosamine mutase; Lipoyl synthase

## Genes in the diagram
HMPREF9439_02808, HMPREF9439_00524, fabZ, HMPREF9439_01442

## Compounds and other labels in the diagram
3-Hydroxypimeloyl-[acp] methyl ester ; 3-Ketoglutaryl-[acp] methyl ester ; 3-Ketopimeloyl-[acp] methyl ester; 5'-Deoxyadenosine; 7,8-Diaminononanoate; 8-amino-7-oxononanoic acid; a 3R-hydroxyglutaryl-[acp] methyl ester; Adenosine diphosphate; Adenosine monophosphate; Adenosine triphosphate; a holo-[acyl-carrier protein]; a malonyl-[acp]; a malonyl-[acp] methyl ester; an enoylpimeloyl-[acp] methyl ester; a pimeloyl-[acp]; a pimeloyl-[acp] methyl ester; Apo-[carboxylase]; a sulfurated [sulfur carrier]; Biotin; Biotin-Carboxyl Carrying Protein; Biotinyl-5'-AMP; Carbon dioxide; Dethiobiotin; diphosphate; Enoylglutaryl-[acp] methyl ester ; Fatty acid; Glutaryl-[acp] methyl ester ; Hydrogen Ion; L-Alanine; L-Methionine; Methanol; NADP; NADPH; Phosphate; Protein; S-Adenosyl-4-methylthio-2-oxobutanoate; S-Adenosylhomocysteine; S-Adenosylmethionine; Water